Organism: Sphingomonas sanxanigenens DSM 19645 = NX02. Proteins placed by automatic annotation (unreviewed entries).

Other members. Genes: NX02_08895 (W0AAL2)

Pathway: protein glycosylation (protein modification) in Sphingomonas sanxanigenens DSM 19645 = NX02.
